Organism: Fragaria vesca
Source: MapMan bin assignment (PLAZA 5.0)

Genes assigned to this bin (2):
- FvH4_5g16340
- FvH4_6g49920

MapMan bin: Carbohydrate metabolism > nucleotide sugar biosynthesis > GDP-D-mannose biosynthesis > GDP-D-mannose pyrophosphorylase activator (KONJAC)
Identifier: 3.13.1.2
Parent bin: Carbohydrate metabolism > nucleotide sugar biosynthesis > GDP-D-mannose biosynthesis
